Organism: Rosistilla ulvae. Proteins placed by automatic annotation (unreviewed entries).

Sub-pathway: L-valine from pyruvate
Step 1 of 4: acetolactate synthase (EC 2.2.1.6). Genes: ilvB (EC9_20130, A0A517LYY1), ilvH (EC9_20980, A0A517LZ69)
  2 pyruvate + H(+) = (2S)-2-acetolactate + CO2 [RHEA:25249]
Step 2 of 4: ketol-acid reductoisomerase (NADP(+)) (EC 1.1.1.86); ketol-acid reductoisomerase [NAD(P)(+)] (EC 1.1.1.383). Genes: ilvC (EC9_20990, A0A517LZ73)
  (2R)-2,3-dihydroxy-3-methylbutanoate + NADP(+) = (2S)-2-acetolactate + NADPH + H(+) [RHEA:22068]
  (2R,3R)-2,3-dihydroxy-3-methylpentanoate + NADP(+) = (S)-2-ethyl-2-hydroxy-3-oxobutanoate + NADPH + H(+) [RHEA:13493]
Step 3 of 4: dihydroxy-acid dehydratase (EC 4.2.1.9). Genes: ilvD_2 (EC9_54180, A0A517M8S6)
  (2R)-2,3-dihydroxy-3-methylbutanoate = 3-methyl-2-oxobutanoate + H2O [RHEA:24809]
  (2R,3R)-2,3-dihydroxy-3-methylpentanoate = (S)-3-methyl-2-oxopentanoate + H2O [RHEA:27694]
Step 4 of 4: branched-chain-amino-acid transaminase (EC 2.6.1.42). Genes: ilvE_2 (EC9_24320, A0A517M033)
  L-isoleucine + 2-oxoglutarate = (S)-3-methyl-2-oxopentanoate + L-glutamate [RHEA:24801]
  L-valine + 2-oxoglutarate = 3-methyl-2-oxobutanoate + L-glutamate [RHEA:24813]
  L-leucine + 2-oxoglutarate = 4-methyl-2-oxopentanoate + L-glutamate [RHEA:18321]
Step 4 of 4: branched-chain-amino-acid transaminase (EC 2.6.1.42). Genes: ilvE_1 (EC9_12140, A0A517LWP2)
  L-valine + 2-oxoglutarate = 3-methyl-2-oxobutanoate + L-glutamate [RHEA:24813]
  L-isoleucine + 2-oxoglutarate = (S)-3-methyl-2-oxopentanoate + L-glutamate [RHEA:24801]
  L-leucine + 2-oxoglutarate = 4-methyl-2-oxopentanoate + L-glutamate [RHEA:18321]

Pathway: L-valine biosynthesis (amino-acid biosynthesis) in Rosistilla ulvae.
